siroheme biosynthesis

Organism: Phaseolus vulgaris
Source: CommonbeanCyc enzyme list, placed on PMN pathways by enzyme name (computationally predicted pathway/genome database)

Identifier: PWY-5194
Pathway class: Porphyrin Compound Biosynthesis
Linked pathways: uroporphyrinogen-III -> tetrapyrrole biosynthesis I (from glutamate)
Evidence in the reference record: experimental

Summary (from the reference record of this pathway):
General background: Siroheme is an iron-containing isobacteriochlorin, a modified tetrapyrrole similar in structure to both heme and chlorophyll that was discovered in 1973 [PMID 4583265]. Siroheme is covalently coupled to an iron-sulfur cluster ([FeS]) to form an electronically integrated metallo-cofactor for delivering electrons to substrate. Siroheme biosynthesis starts by the same route as other tetrapyrroles (see tetrapyrrole biosynthesis I (from glutamate)) and branches out on the intermediate uroporphyrinogen-III. Methylation of uroporphyrinogen-III directs it toward siroheme biosynthesis (this pathway), a heme-like prosthetic group that is found in only two but indispensable plant enzymes, sulfite and nitrite reductases [PMID 9006913]. On the other side decarboxylation of uroporphyrinogen-III results in chlorophyllide a biosynthesis I (aerobic, light-dependent) [PMID 14633982] and/or heme biosynthesis II (anaerobic) [PMID 17416636]. About the pathway: For siroheme synthesis, methylation occurs at positions 2 and 7, forming dihydrosirohydrochlorin (also known as precorrin-2) [PMID 8953249] [PMID 9006913]. The enzyme that catalyzes this reaction(s), uroporphyrin III methyltransferase, requires S-adenosyl-L-methionine as a methyl donor, and has been located in the chloroplast which coincides with the localization of other tetrapyrrole biosynthetic enzymes as well as sulfite and nitrite reductase, for which siroheme constitutes a prosthetic group. For instance, through nitrate metabolism many diverse responses at the mRNA level in Arabidopsis thaliana have been demonstrated to occur that involve various enzymes of essential metabolic and signaling pathways [PMID 10948265]. In contrast to the trifunctional counterpart enzyme in bacteria the corresponding steps in plants are catalyzed by single enzymes [PMID 9006913]. The second step of the three step pathway to siroheme, the oxidation of precorrin-2 to sirohydrochlorin is catalyzed by precorrin-2 dehydrogenase, an enzyme that has not yet been characterized in plants. The final step, the chalation of ferrous iron to sirohydrochlorin forming siroheme is catalyzed by sirohydrochlorin ferrochelatase possessing an integral Fe-S center which has been discussed as indication to the close association with the metabolism of sulfur and iron [PMID 15545265].

Steps:
1. S-adenosyl-L-methionine + uroporphyrinogen-III => H+ + S-adenosyl-L-homocysteine + precorrin-1 (EC 2.1.1.107; UROPORIIIMETHYLTRANSA-RXN)
   enzyme: S-adenosyl-L-methionine:uroporphyrinogen-III C-methyltransferase, encoded by Phvul.005G038200
2. S-adenosyl-L-methionine + precorrin-1 => S-adenosyl-L-homocysteine + precorrin-2 (EC 2.1.1.107; RXN-8675)
   enzyme: S-adenosyl-L-methionine:precorrin-1 C-methyltransferase, encoded by Phvul.005G038200
3. precorrin-2 + NAD+ => 2 H+ + sirohydrochlorin + NADH (EC 1.3.1.76; DIMETHUROPORDEHYDROG-RXN)
   no enzyme is linked to this step in the database
4. sirohydrochlorin + Fe2+ => 2 H+ + siroheme (EC 4.99.1.4; SIROHEME-FERROCHELAT-RXN)
   enzyme: sirohydrochlorin ferrochelatase, encoded by Phvul.004G010800

Genes (2): Phvul.005G038200, Phvul.004G010800
